A KEGG organism pathway
Organism: Microbacter sp. GSS18 (Prokaryotes > Bacteria > Bacteroidota > Microbacter)
The steps and any description are KEGG's general ones. This genome's genes are matched to them by orthology.

[Reactions]
L-Tryptophan => L-Formylkynurenine. L-Tryptophan + Oxygen <=> L-Formylkynurenine (R00678, EC 1.13.11.11). Catalysed by tryptophan 2,3-dioxygenase: P0L94_12340.
3-Hydroxy-L-kynurenine => 3-Hydroxyanthranilate. 3-Hydroxy-L-kynurenine + H2O <=> 3-Hydroxyanthranilate + L-Alanine (R02668, EC 3.7.1.3). Catalysed by kynureninase: kynU (P0L94_12335).
2-Amino-3-carboxymuconate semialdehyde => 2-Aminomuconate semialdehyde. 2-Amino-3-carboxymuconate semialdehyde <=> 2-Aminomuconate semialdehyde + CO2 (R04323, EC 4.1.1.45). Catalysed by aminocarboxymuconate-semialdehyde decarboxylase: P0L94_00290, P0L94_12715.
3-Hydroxyanthranilate => Cinnavalininate. 2 3-Hydroxyanthranilate + 4 Oxygen <=> Cinnavalininate + 2 Superoxide + 2 Hydrogen peroxide + 2 H+ (R02670, EC 1.11.1.21). Catalysed by catalase-peroxidase: katG (P0L94_08805).
Indole-3-acetaldehyde => Indole-3-acetate. Indole-3-acetaldehyde + NAD+ + H2O <=> Indole-3-acetate + NADH + H+ (R02678, EC 1.2.1.3). Catalysed by aldehyde dehydrogenase (NAD+): P0L94_00260, P0L94_10120.
(Indol-3-yl)acetamide => Indole-3-acetate. (Indol-3-yl)acetamide + H2O <=> Indole-3-acetate + Ammonia (R03096, EC 3.5.1.4). Catalysed by amidase: P0L94_00395, P0L94_14705, P0L94_15350, P0L94_17275.
L-Formylkynurenine => Formylanthranilate. L-Formylkynurenine + H2O <=> Formylanthranilate + L-Alanine (R03936, EC 3.7.1.3). Catalysed by kynureninase: kynU.
L-Kynurenine => Anthranilate. L-Kynurenine + H2O <=> Anthranilate + L-Alanine (R00987, EC 3.7.1.3). Catalysed by kynureninase: kynU.
3-Hydroxykynurenamine => 4,8-Dihydroxyquinoline. 3-Hydroxykynurenamine + Oxygen <=> 4,8-Dihydroxyquinoline + Ammonia + Hydrogen peroxide (R04907, EC 1.4.3.4). Catalysed by monoamine oxidase: P0L94_01145.
2-Oxoadipate => Glutaryl-CoA. 2-Oxoadipate + CoA + NAD+ <=> Glutaryl-CoA + CO2 + NADH + H+ (R01933, EC 1.2.1.-). Catalysed by dihydrolipoyl dehydrogenase: lpdA (P0L94_04805), lpdA (P0L94_06330).
Glutaryl-CoA => Crotonoyl-CoA. Glutaryl-CoA + Electron-transferring flavoprotein <=> Crotonoyl-CoA + Reduced electron-transferring flavoprotein + CO2 (R02488, EC 1.3.8.6). Catalysed by glutaryl-CoA dehydrogenase: P0L94_14030.
Crotonoyl-CoA => (S)-3-Hydroxybutanoyl-CoA. (S)-3-Hydroxybutanoyl-CoA <=> Crotonoyl-CoA + H2O (R03026, EC 4.2.1.17). Catalysed by enoyl-CoA hydratase: P0L94_12075; 3-hydroxyacyl-CoA dehydrogenase / enoyl-CoA hydratase / 3-hydroxybutyryl-CoA epimerase: P0L94_16585.
(S)-3-Hydroxybutanoyl-CoA => Acetoacetyl-CoA. (S)-3-Hydroxybutanoyl-CoA + NAD+ <=> Acetoacetyl-CoA + NADH + H+ (R01975, EC 1.1.1.35). Catalysed by 3-hydroxyacyl-CoA dehydrogenase / enoyl-CoA hydratase / 3-hydroxybutyryl-CoA epimerase: P0L94_16585.
Acetoacetyl-CoA => Acetyl-CoA. 2 Acetyl-CoA <=> CoA + Acetoacetyl-CoA (R00238, EC 2.3.1.9). Catalysed by acetyl-CoA C-acetyltransferase: P0L94_03505, P0L94_16580.
5-Hydroxykynurenamine => 4,6-Dihydroxyquinoline. 5-Hydroxykynurenamine + H2O + Oxygen <=> 4,6-Dihydroxyquinoline + Ammonia + Hydrogen peroxide + H2O (R04908, EC 1.4.3.4). Catalysed by monoamine oxidase: P0L94_01145.
Serotonin => 5-Hydroxyindoleacetaldehyde. Serotonin + H2O + Oxygen <=> 5-Hydroxyindoleacetaldehyde + Ammonia + Hydrogen peroxide (R02908, EC 1.4.3.4). Catalysed by monoamine oxidase: P0L94_01145.
5-Hydroxyindoleacetaldehyde => 5-Hydroxyindoleacetate. 5-Hydroxyindoleacetaldehyde + NAD+ + H2O <=> 5-Hydroxyindoleacetate + H+ + NADH (R04903, EC 1.2.1.3). Catalysed by aldehyde dehydrogenase (NAD+): P0L94_00260, P0L94_10120.
Tryptamine => Indole-3-acetaldehyde. Tryptamine + H2O + Oxygen <=> Indole-3-acetaldehyde + Ammonia + Hydrogen peroxide (R02173, EC 1.4.3.4). Catalysed by monoamine oxidase: P0L94_01145.

The pathway described above: Tryptophan metabolism - Microbacter sp. GSS18
KEGG pathway mica00380
Class: Metabolism > Amino acid metabolism
